BnaA03g27190D targets
Brassica napus, PlantRegMap

Method: promoter motif matches that lie in conserved elements or pass the FunTFBS conservation filter

Targets with a functional binding site (FunTFBS) (108):
BnaA01g02620D, BnaA01g08620D, BnaA01g20350D, BnaA01g22240D, BnaA01g27170D, BnaA01g32200D, BnaA02g07100D, BnaA02g08140D, BnaA02g08400D, BnaA02g23180D, BnaA02g33070D, BnaA03g10310D, BnaA03g29360D, BnaA03g29370D, BnaA03g35980D, BnaA03g37080D, BnaA03g56750D, BnaA04g00080D, BnaA04g00090D, BnaA04g07050D, BnaA04g23490D, BnaA05g25700D, BnaA05g27470D, BnaA05g28870D, BnaA05g30230D,
BnaA06g06370D, BnaA07g00460D, BnaA07g05070D, BnaA07g26980D, BnaA07g27640D, BnaA07g30070D, BnaA07g37130D, BnaA08g13470D, BNAA09G07830D, BnaA09g21890D, BnaA09g23850D, BnaA09g31780D, BnaA09g42440D, BnaA09g42610D, BnaA09g44220D, BNAA09G49270D, BnaA10g02320D, BnaA10g04270D, BnaA10g08770D, BNAA10G18860D, BnaA10g19070D, BnaA10g19230D, BnaA10g25140D, BnaA10g28190D, BnaAnng01740D,
BnaAnng01940D, BnaAnng31810D, BnaAnng33290D, BnaAnng37980D, BnaC01g10230D, BnaC01g24140D, BnaC01g43110D, BnaC02g07050D, BnaC02g11530D, BnaC02g21350D, BnaC02g29610D, BnaC02g38170D, BnaC02g38440D, BnaC03g07940D, BnaC03g12980D, BnaC03g17300D, BnaC03g41820D, BnaC03g41850D, BnaC03g43330D, BnaC03g59110D, BnaC03g77680D, BnaC04g18490D, BnaC04g18500D, BnaC04g18510D, BnaC04g18520D,
BnaC04g22100D, BnaC04g47550D, BnaC05g02220D, BnaC05g04500D, BNAC05G19980D, BnaC05g21520D, BnaC05g23060D, BnaC05g37800D, BnaC05g39600D, BnaC05g43350D, BnaC05g44580D, BnaC06g38000D, BnaC07g10690D, BnaC07g11760D, BnaC07g17310D, BnaC07g20100D, BnaC07g27040D, BnaC07g40490D, BnaC08g34900D, BnaC08g35060D, BNAC09G07980D, BnaC09g16310D, BnaC09g24140D, BNAC09G42920D, BnaC09g48180D,
BNAC09G50070D, BnaCnng14690D, BnaCnng19320D, BnaCnng25340D, BnaCnng28090D, BnaCnng36930D, BnaCnng38880D, BnaCnng43090D
